Pathway: Cyanoamino acid metabolism - Coprobacter fastidiosus
KEGG pathway cfas00460
Organism: Coprobacter fastidiosus (Prokaryotes > Bacteria > Bacteroidota > Coprobacter)
The steps and any description are KEGG's general ones. This genome's genes are matched to them by orthology.
Class: Metabolism > Metabolism of other amino acids

[Reactions]
* L-Aspartate => L-Asparagine. ATP + L-Aspartate + Ammonia <=> AMP + Diphosphate + L-Asparagine (R00483, EC 6.3.1.1). Catalysed by aspartate--ammonia ligase: asnA (Cfast33896_24870).
* L-Asparagine => L-Aspartate. L-Asparagine + H2O <=> L-Aspartate + Ammonia (R00485, EC 3.5.1.1). Catalysed by L-asparaginase: Cfast33896_22040.
* Dhurrin => (S)-4-Hydroxymandelonitrile. Dhurrin + H2O <=> (S)-4-Hydroxymandelonitrile + beta-D-Glucose (R10035, EC 3.2.1.21). Catalysed by beta-glucosidase: Cfast33896_24240, Cfast33896_01480, Cfast33896_06860, Cfast33896_11420, Cfast33896_13100, Cfast33896_13310, Cfast33896_13460, Cfast33896_17780, Cfast33896_22440.
* Glycine <=> L-Serine. 5,10-Methylenetetrahydrofolate + Glycine + H2O <=> Tetrahydrofolate + L-Serine (R00945, EC 2.1.2.1). Catalysed by glycine hydroxymethyltransferase: Cfast33896_10370.
* Prunasin => Mandelonitrile. Prunasin + H2O <=> Mandelonitrile + D-Glucose (R02558, EC 3.2.1.21). Catalysed by beta-glucosidase: Cfast33896_24240, Cfast33896_01480, Cfast33896_06860, Cfast33896_11420, Cfast33896_13100, Cfast33896_13310, Cfast33896_13460, Cfast33896_17780, Cfast33896_22440.
* Amygdalin => Prunasin. Prunasin + D-Glucose <=> Amygdalin + H2O (R02985, EC 3.2.1.21). Catalysed by beta-glucosidase: Cfast33896_24240, Cfast33896_01480, Cfast33896_06860, Cfast33896_11420, Cfast33896_13100, Cfast33896_13310, Cfast33896_13460, Cfast33896_17780, Cfast33896_22440.
* Lotaustralin => (2R)-2-Hydroxy-2-methylbutanenitrile. Lotaustralin + H2O <=> (2R)-2-Hydroxy-2-methylbutanenitrile + beta-D-Glucose (R10039, EC 3.2.1.21). Catalysed by beta-glucosidase: Cfast33896_24240, Cfast33896_01480, Cfast33896_06860, Cfast33896_11420, Cfast33896_13100, Cfast33896_13310, Cfast33896_13460, Cfast33896_17780, Cfast33896_22440.
* Linamarin => Acetone cyanohydrin. Linamarin + H2O <=> Acetone cyanohydrin + beta-D-Glucose (R10040, EC 3.2.1.21). Catalysed by beta-glucosidase: Cfast33896_24240, Cfast33896_01480, Cfast33896_06860, Cfast33896_11420, Cfast33896_13100, Cfast33896_13310, Cfast33896_13460, Cfast33896_17780, Cfast33896_22440.
